One subsystem of Gut microbiome atlas model msp_0251, a genome-scale metabolic model of unclassified Prevotella (metagenomic species pangenome msp_0251): 16 reactions.
The model file names no subsystems; reactions are grouped by the subsystem or pathway that their identifiers have in BiGG, VMH, KEGG or MetaCyc, so a group may be only a fragment of its pathway.

1. 2-Dehydro-3-deoxy-D-octonate-8-phosphate, EC 2.5.1.55, 4.1.2.16
   H2O + Phosphoenolpyruvate + D-Arabinose5-phosphate -> Phosphate + H+ + 3-Deoxy-D-manno-octulosonate8-phosphate  (cytosol)

2. 3-Deoxy-D-manno-octulosonate-8-phosphate 8-phosphohydrolase, EC 3.1.3.45
   H2O + 3-Deoxy-D-manno-octulosonate8-phosphate -> Phosphate + H+ + KDO  (cytosol)

3. CTP:3-deoxy-D-manno-octulosonate cytidylyltransferase, EC 2.7.7.38
   CTP + KDO -> PPi + CMP-KDO  (cytosol)

4. 3-deoxy-D-manno-octulosonic acid transferase, EC 2.-.-.-
   CMP-KDO + Lipid IV(A) <-> CMP + KDO-lipid IV(A)  (cytosol)

5. 3-deoxy-D-manno-octulosonic acid transferase, EC 2.-.-.-
   CMP-KDO + KDO-lipid IV(A) <-> CMP + kdo2-lipid iva  (cytosol)

6. Endotoxin Synthesis (lauroyl transferase), EC 2.3.1.-
   kdo2-lipid iva + Dodecanoyl-ACP -> Lauroyl-KDO2-lipid IV(A) + ACP  (cytosol)

7. sedoheptulose 7-phosphate isomerase, EC 5.-.-.-
   Sedoheptulose7-phosphate <-> D-Glycero-D-manno-heptose7-phosphate  (cytosol)

8. D-glycero-D-manno-heptose 7-phosphate kinase, EC 2.7.-.-, 2.7.1.-
   ATP + D-Glycero-D-manno-heptose7-phosphate -> ADP + D-Glycero-D-manno-heptose1-7-bisphosphate  (cytosol)

9. D-glycero-D-manno-heptose 1,7-bisphosphate phosphatase, EC 3.1.-.-
   H2O + D-Glycero-D-manno-heptose1-7-bisphosphate -> Phosphate + H+ + D-Glycero-D-manno-heptose1-phosphate  (cytosol)

10. D-glycero-D-manno-hepose 1-phosphate adenyltransferase, EC 2.7.-.-, 2.7.7.-
   ATP + D-Glycero-D-manno-heptose1-phosphate <-> PPi + ADP-D-glycero-D-manno-heptose  (cytosol)

11. (R)-3-Hydroxytetradecanoly-[acyl-carrier-protein]:UDP-N-acetyl-, EC 2.3.1.129
   UDP-N-acetylglucosamine + HMA -> UDP-3-O-(beta-hydroxymyristoyl)-N-acetylglucosamine + ACP  (cytosol)

12. UDP-3-O-acetylglucosamine deacetylase, EC 3.5.1.-
   H2O + UDP-3-O-(beta-hydroxymyristoyl)-N-acetylglucosamine -> Acetate + UDP-3-O-(beta-hydroxymyristoyl)-D-glucosamine  (cytosol)

13. UDP-3-O-(3-hydroxymyristoyl)glucosamine acyltransferase, EC 2.3.1.-
   UDP-3-O-(beta-hydroxymyristoyl)-D-glucosamine + HMA -> H+ + UDP-2,3-bis(3-hydroxytetradecanoyl)glucosamine + ACP  (cytosol)

14. UDP-2,3-bis(3-hydroxytetradecanoyl)glucosamine diphosphatase, EC 3.6.1.-
   H2O + UDP-2,3-bis(3-hydroxytetradecanoyl)glucosamine -> UMP + Lipid X  (cytosol)

15. UDP-2,3-bis(3-hydroxytetradecanoyl)-beta-D-glucosamine:2,3-bis-(3-, EC 2.4.1.182
   UDP-2,3-bis(3-hydroxytetradecanoyl)glucosamine + Lipid X <-> UDP + Lipid A disaccharide  (cytosol)

16. ATP:2,3,2',3'-tetrakis(3-hydroxytetradecanoyl)-D-glucosaminyl-beta-, EC 2.7.1.130
   ATP + Lipid A disaccharide -> ADP + Lipid IV(A)  (cytosol)

Subsystem: Lipopolysaccharide biosynthesis